L-threonine biosynthesis in Companilactobacillus kimchiensis

Class: Amino-acid biosynthesis. Proteins placed by automatic annotation (unreviewed entries).

Sub-pathway: L-threonine from L-aspartate
Step 1 of 5: aspartate kinase (EC 2.7.2.4). Genes: IV57_GL001148 (A0A0R2LAG4), IV57_GL002294 (A0A0R2LCN7)
  L-aspartate + ATP = 4-phospho-L-aspartate + ADP [RHEA:23776]
Step 2 of 5: aspartate-semialdehyde dehydrogenase (EC 1.2.1.11). Genes: asd (IV57_GL002301, A0A0R2LDJ6)
  L-aspartate 4-semialdehyde + phosphate + NADP(+) = 4-phospho-L-aspartate + NADPH + H(+) [RHEA:24284]
Step 3 of 5: homoserine dehydrogenase (EC 1.1.1.3). Genes: IV57_GL001149 (A0A0R2L9F3)
  L-homoserine + NADP(+) = L-aspartate 4-semialdehyde + NADPH + H(+) [RHEA:15761]
Step 4 of 5: homoserine kinase (EC 2.7.1.39). Genes: thrB (IV57_GL001151, A0A0R2LJV5)
  L-homoserine + ATP = O-phospho-L-homoserine + ADP + H(+) [RHEA:13985]
Step 5 of 5: threonine synthase (EC 4.2.3.1). Genes: IV57_GL001150 (A0A0R2L9F6)
  O-phospho-L-homoserine + H2O = L-threonine + phosphate [RHEA:10840]
